Protein homeostasis > ubiquitin-proteasome system > 26S proteasome > 19S regulatory particle > non-ATPase components > regulatory component RPN11
Brachypodium distachyon, MapMan bin assignment (PLAZA 5.0)

Identifier: 19.2.5.2.2.10
Parent bin: Protein homeostasis > ubiquitin-proteasome system > 26S proteasome > 19S regulatory particle > non-ATPase components

Genes assigned to this bin (2):
- LOC100838466 (26S proteasome non-ATPase regulatory subunit 14 homolog)
- LOC100826657 (26S proteasome non-ATPase regulatory subunit 14 homolog)
